N(7)-methylguanine-tRNA biosynthesis in Martelella mediterranea DSM 17316

Class: tRNA modification. Proteins placed by automatic annotation (unreviewed entries).

Member: tRNA (guanine(46)-N(7))-methyltransferase (EC 2.1.1.33). Genes: trmB (Mame_03898, A0A1U9Z636)
  guanosine(46) in tRNA + S-adenosyl-L-methionine = N(7)-methylguanosine(46) in tRNA + S-adenosyl-L-homocysteine [RHEA:42708]
